# Cc00_g09070 targets

Organism: Coffea canephora
Source: PlantRegMap
Method: promoter scan with the factor's binding motif, no further support

Genes with the motif in their promoter (246):
Cc00_g00290, Cc00_g00870, Cc00_g01980, Cc00_g02190, Cc00_g02350, Cc00_g02490, Cc00_g03080, Cc00_g04980, Cc00_g05620, Cc00_g07890, Cc00_g07990, Cc00_g08220, Cc00_g08360, Cc00_g08390, Cc00_g10770, Cc00_g13010, Cc00_g13020, Cc00_g14010, Cc00_g19610, Cc00_g19850, Cc00_g20140, Cc00_g20320, Cc00_g20780, Cc00_g20820, Cc00_g21500,
Cc00_g21940, Cc00_g22040, Cc00_g22860, Cc00_g23030, Cc00_g31590, Cc00_g34310, Cc00_g35640, Cc01_g03340, Cc01_g05350, Cc01_g05940, Cc01_g06230, Cc01_g06300, Cc01_g06960, Cc01_g07210, Cc01_g08700, Cc01_g10440, Cc01_g10480, Cc01_g10660, Cc01_g11120, Cc01_g11300, Cc01_g11580, Cc01_g12110, Cc01_g12140, Cc01_g12760, Cc01_g13420,
Cc01_g13810, Cc01_g14460, Cc01_g14520, Cc01_g16870, Cc01_g19030, Cc01_g19230, Cc01_g19450, Cc01_g21000, Cc02_g02220, Cc02_g02420, Cc02_g03040, Cc02_g03150, Cc02_g03880, Cc02_g04250, Cc02_g06570, Cc02_g09890, Cc02_g10220, Cc02_g10230, Cc02_g10500, Cc02_g10860, Cc02_g14020, Cc02_g16850, Cc02_g16870, Cc02_g16920, Cc02_g17240,
Cc02_g18010, Cc02_g18060, Cc02_g19750, Cc02_g20580, Cc02_g23780, Cc02_g24660, Cc02_g25390, Cc02_g26130, Cc02_g27440, Cc02_g27690, Cc02_g27930, Cc02_g28010, Cc02_g28970, Cc02_g30220, Cc02_g30590, Cc02_g31360, Cc02_g31950, Cc02_g33380, Cc02_g35040, Cc02_g36110, Cc02_g37200, Cc02_g37660, Cc02_g39510, Cc02_g39520, Cc03_g00050,
Cc03_g02280, Cc03_g02830, Cc03_g02900, Cc03_g03560, Cc03_g05220, Cc03_g05610, Cc03_g05850, Cc03_g06530, Cc03_g07470, Cc03_g07500, Cc03_g11210, Cc03_g14030, Cc03_g14840, Cc03_g15810, Cc04_g00350, Cc04_g00780, Cc04_g01320, Cc04_g03050, Cc04_g03210, Cc04_g03990, Cc04_g05080, Cc04_g06370, Cc04_g07190, Cc04_g09000, Cc04_g09880,
Cc04_g11100, Cc04_g11420, Cc04_g11820, Cc04_g14160, Cc04_g15360, Cc04_g15370, Cc05_g01400, Cc05_g02960, Cc05_g05540, Cc05_g05600, Cc05_g05660, Cc05_g06520, Cc05_g07770, Cc05_g08140, Cc05_g10280, Cc05_g15070, Cc05_g15550, Cc05_g16080, Cc05_g16580, Cc06_g00170, Cc06_g00760, Cc06_g02590, Cc06_g04900, Cc06_g05780, Cc06_g05990,
Cc06_g06500, Cc06_g07260, Cc06_g07390, Cc06_g07670, Cc06_g08190, Cc06_g10980, Cc06_g10990, Cc06_g12000, Cc06_g14190, Cc06_g20700, Cc07_g00040, Cc07_g00470, Cc07_g01350, Cc07_g01470, Cc07_g04520, Cc07_g06240, Cc07_g10050, Cc07_g10110, Cc07_g11790, Cc07_g11800, Cc07_g12120, Cc07_g12300, Cc07_g17900, Cc07_g20190, Cc07_g20530,
Cc07_g20540, Cc07_g20910, Cc07_g21290, Cc08_g00340, Cc08_g05370, Cc08_g05850, Cc08_g07160, Cc08_g07850, Cc08_g09200, Cc08_g11880, Cc08_g12210, Cc08_g12400, Cc08_g13470, Cc08_g13720, Cc08_g14980, Cc08_g15110, Cc08_g15940, Cc08_g16020, Cc09_g01440, Cc09_g03190, Cc09_g03340, Cc09_g03350, Cc09_g05710, Cc09_g06570, Cc09_g07130,
Cc09_g08970, Cc09_g09570, Cc10_g00490, Cc10_g01430, Cc10_g03050, Cc10_g05610, Cc10_g05940, Cc10_g06610, Cc10_g07320, Cc10_g08000, Cc10_g09100, Cc10_g09740, Cc10_g09860, Cc10_g09870, Cc10_g10820, Cc10_g11990, Cc10_g13340, Cc10_g13470, Cc10_g15280, Cc10_g15880, Cc10_g16190, Cc10_g16250, Cc11_g01150, Cc11_g01360, Cc11_g01660,
Cc11_g02780, Cc11_g05150, Cc11_g05210, Cc11_g06620, Cc11_g07050, Cc11_g08420, Cc11_g10070, Cc11_g11040, Cc11_g12240, Cc11_g12680, Cc11_g13040, Cc11_g13630, Cc11_g13900, Cc11_g13980, Cc11_g15620, Cc11_g15650, Cc11_g15850, Cc11_g16060, Cc11_g17170, Cc11_g17280, Cc11_g17360
